Organism: Thauera humireducens. Proteins placed by automatic annotation (unreviewed entries).

Sub-pathway: AMP from ADP
Step 1 of 1: adenylate kinase (EC 2.7.4.3). Genes: adk (AC731_007655, A0A127K4D9)
  AMP + ATP = 2 ADP [RHEA:12973]

Pathway: AMP biosynthesis via salvage pathway (purine metabolism) in Thauera humireducens.
